L-proline biosynthesis in Mycobacterium florentinum

Class: Amino-acid biosynthesis. Proteins placed by automatic annotation (unreviewed entries).

Sub-pathway: L-glutamate 5-semialdehyde from L-glutamate
Step 1 of 2: glutamate 5-kinase (EC 2.7.2.11). Genes: proB (AWC05_13750, A0A1X1UDM6)
  L-glutamate + ATP = L-glutamyl 5-phosphate + ADP [RHEA:14877]
Step 2 of 2: glutamate-5-semialdehyde dehydrogenase (EC 1.2.1.41). Genes: proA (AWC05_13590, A0A1X1UDM8)
  L-glutamate 5-semialdehyde + phosphate + NADP(+) = L-glutamyl 5-phosphate + NADPH + H(+) [RHEA:19541]

Sub-pathway: L-proline from L-glutamate 5-semialdehyde
Step 1 of 1: pyrroline-5-carboxylate reductase (EC 1.5.1.2). Genes: proC (AWC05_24600, A0A1X1U793)
  L-proline + NAD(+) = (S)-1-pyrroline-5-carboxylate + NADH + 2 H(+) [RHEA:14105]
  L-proline + NADP(+) = (S)-1-pyrroline-5-carboxylate + NADPH + 2 H(+) [RHEA:14109]

Not placed at a step:
Other members. Genes: rocD (AWC05_16700, A0A1X1UBZ2)
